Acetyl-CoA biosynthesis in Mesorhizobium plurifarium

Class: Metabolic intermediate biosynthesis. Proteins placed by automatic annotation (unreviewed entries).

Sub-pathway: acetyl-CoA from acetate
Step 1 of 2: acetate kinase (EC 2.7.2.1). Genes: ackA (MPL3356_140242, A0A090DDF5), ackA (MPL3356_310154, A0A090DUA4)
  acetate + ATP = acetyl phosphate + ADP [RHEA:11352]
